3-deoxy-D-manno-octulosonate biosynthesis in Pseudaminobacter salicylatoxidans

Class: Carbohydrate biosynthesis. Proteins placed by automatic annotation (unreviewed entries).

Sub-pathway: 3-deoxy-D-manno-octulosonate from D-ribulose 5-phosphate
Step 2 of 3: 3-deoxy-8-phosphooctulonate synthase (EC 2.5.1.55). Genes: kdsA (C7441_102198, A0A316C7M0)
  D-arabinose 5-phosphate + phosphoenolpyruvate + H2O = 3-deoxy-alpha-D-manno-2-octulosonate-8-phosphate + phosphate [RHEA:14053]
